# Ribosome - Exiguobacterium profundum
KEGG pathway epf03010
Organism: Exiguobacterium profundum (Prokaryotes > Bacteria > Bacilli > Exiguobacterium)
Derived from the reference map by orthology, which does not show that the pathway is active here.
Class: Genetic Information Processing > Translation

Genes
* rpsA (OE059_08695): 30S ribosomal protein S1 [K02945]
* rpsB (OE059_08920): 30S ribosomal protein S2 [K02967]
* rpsC (OE059_00665): 30S ribosomal protein S3 [K02982]
* rpsD (OE059_05405): 30S ribosomal protein S4 [K02986]
* rpsE (OE059_00720): 30S ribosomal protein S5 [K02988]
* rpsF (OE059_14950): 30S ribosomal protein S6 [K02990]
* rpsG (OE059_00610): 30S ribosomal protein S7 [K02992]
* rpsH (OE059_00705): 30S ribosomal protein S8 [K02994]
* rpsI (OE059_00805): 30S ribosomal protein S9 [K02996]
* rpsJ (OE059_00630): 30S ribosomal protein S10 [K02946]
* rpsK (OE059_00765): 30S ribosomal protein S11 [K02948]
* rpsL (OE059_00605): 30S ribosomal protein S12 [K02950]
* rpsM (OE059_00760): 30S ribosomal protein S13 [K02952]
* rpsN (OE059_00700): 30S ribosomal protein S14 [K02954]
* rpsO (OE059_08830): 30S ribosomal protein S15 [K02956]
* rpsP (OE059_09165): 30S ribosomal protein S16 [K02959]
* rpsQ (OE059_00680): 30S ribosomal protein S17 [K02961]
* rpsR (OE059_14940): 30S ribosomal protein S18 [K02963]
* rpsS (OE059_00655): 30S ribosomal protein S19 [K02965]
* rpsT (OE059_05730): 30S ribosomal protein S20 [K02968]
* rpsU (OE059_05830): 30S ribosomal protein S21 [K02970]
* rplA (OE059_00575): 50S ribosomal protein L1 [K02863]
* rplB (OE059_00650): 50S ribosomal protein L2 [K02886]
* rplC (OE059_00635): 50S ribosomal protein L3 [K02906]
* rplD (OE059_00640): 50S ribosomal protein L4 [K02926]
* rplE (OE059_00695): 50S ribosomal protein L5 [K02931]
* rplF (OE059_00710): 50S ribosomal protein L6 [K02933]
* rplL (OE059_00585): 50S ribosomal protein L7/L12 [K02935]
* rplI (OE059_14930): 50S ribosomal protein L9 [K02939]
* rplJ (OE059_00580): 50S ribosomal protein L10 [K02864]
* rplK (OE059_00570): 50S ribosomal protein L11 [K02867]
* rplM (OE059_00800): 50S ribosomal protein L13 [K02871]
* rplN (OE059_00685): 50S ribosomal protein L14 [K02874]
* rplO (OE059_00730): 50S ribosomal protein L15 [K02876]
* rplP (OE059_00670): 50S ribosomal protein L16 [K02878]
* rplQ (OE059_00775): 50S ribosomal protein L17 [K02879]
* rplR (OE059_00715): 50S ribosomal protein L18 [K02881]
* rplS (OE059_09150): 50S ribosomal protein L19 [K02884]
* rplT (OE059_05630): 50S ribosomal protein L20 [K02887]
* rplU (OE059_10250): 50S ribosomal protein L21 [K02888]
* rplV (OE059_00660): 50S ribosomal protein L22 [K02890]
* rplW (OE059_00645): 50S ribosomal protein L23 [K02892]
* rplX (OE059_00690): 50S ribosomal protein L24 [K02895]
* OE059_08260: 50S ribosomal protein L25/general stress protein Ctc [K02897]
* rpmA (OE059_10240): 50S ribosomal protein L27 [K02899]
* rpmB (OE059_09250): 50S ribosomal protein L28 [K02902]
* rpmC (OE059_00675): 50S ribosomal protein L29 [K02904]
* rpmD (OE059_00725): 50S ribosomal protein L30 [K02907]
* OE059_02145: type B 50S ribosomal protein L31 [K02909]
* rpmF (OE059_09500): 50S ribosomal protein L32 [K02911]
* rpmG (OE059_00555): 50S ribosomal protein L33 [K02913]
* rpmG (OE059_06080): 50S ribosomal protein L33 [K02913]
* rpmH (OE059_15020): 50S ribosomal protein L34 [K02914]
* rpmI (OE059_05625): 50S ribosomal protein L35 [K02916]
* rpmJ (OE059_00755): 50S ribosomal protein L36 [K02919]
* OE059_00040: 16S ribosomal RNA [K01977]
* OE059_00150: 16S ribosomal RNA [K01977]
* OE059_00215: 16S ribosomal RNA [K01977]
* OE059_00465: 16S ribosomal RNA [K01977]
* OE059_00820: 16S ribosomal RNA [K01977]
* OE059_11570: 16S ribosomal RNA [K01977]
* OE059_12675: 16S ribosomal RNA [K01977]
* OE059_12720: 16S ribosomal RNA [K01977]
* OE059_13415: 16S ribosomal RNA [K01977]
* OE059_00045: 23S ribosomal RNA [K01980]
* OE059_00155: 23S ribosomal RNA [K01980]
* OE059_00230: 23S ribosomal RNA [K01980]
* OE059_00470: 23S ribosomal RNA [K01980]
* OE059_00835: 23S ribosomal RNA [K01980]
* OE059_11565: 23S ribosomal RNA [K01980]
* OE059_12670: 23S ribosomal RNA [K01980]
* OE059_12715: 23S ribosomal RNA [K01980]
* OE059_13410: 23S ribosomal RNA [K01980]
* rrf (OE059_00050): 5S ribosomal RNA [K01985]
* rrf (OE059_00160): 5S ribosomal RNA [K01985]
* rrf (OE059_00235): 5S ribosomal RNA [K01985]
* rrf (OE059_00475): 5S ribosomal RNA [K01985]
* rrf (OE059_00840): 5S ribosomal RNA [K01985]
* rrf (OE059_11560): 5S ribosomal RNA [K01985]
* rrf (OE059_12665): 5S ribosomal RNA [K01985]
* rrf (OE059_12710): 5S ribosomal RNA [K01985]
* rrf (OE059_13405): 5S ribosomal RNA [K01985]
